Coenzyme metabolism > tetrahydrofolate metabolism > tetrahydrofolate deformylase (PURU)
Citrus clementina, MapMan bin assignment (PLAZA 5.0)

Identifier: 7.5.9
Parent bin: Coenzyme metabolism > tetrahydrofolate metabolism

Genes assigned to this bin (1):
- LOC18048405 (formyltetrahydrofolate deformylase 2, mitochondrial)
